Ectoine biosynthesis in Prauserella marina

Class: Amine and polyamine biosynthesis. Proteins placed by automatic annotation (unreviewed entries).

Sub-pathway: L-ectoine from L-aspartate 4-semialdehyde
Step 1 of 3: diaminobutyrate--2-oxoglutarate transaminase (EC 2.6.1.76). Genes: SAMN05421630_104263 (A0A222VX34), SAMN05421630_110108 (A0A222VZL4)
  L-2,4-diaminobutanoate + 2-oxoglutarate = L-aspartate 4-semialdehyde + L-glutamate [RHEA:11160]
Step 2 of 3: diaminobutyrate acetyltransferase (EC 2.3.1.178). Genes: ectA (SAMN05421630_104262, A0A222VWQ8)
  L-2,4-diaminobutanoate + acetyl-CoA = (2S)-4-acetamido-2-aminobutanoate + CoA + H(+) [RHEA:16901]
Step 3 of 3: ectoine synthase (EC 4.2.1.108). Genes: ectC (SAMN05421630_110102, A0A222VRG6), ectC (SAMN05421630_104264, A0A222VWJ7)
  (2S)-4-acetamido-2-aminobutanoate = L-ectoine + H2O [RHEA:17281]
